One subsystem of Path2Models BMID000000140833, a genome-scale metabolic model of Populus trichocarpa: 3 reactions and 3 genes.
The model assigns no subsystems; reactions are grouped by the KEGG pathway of their KEGG reaction, so a group may be only a fragment of its pathway. Arrows are two-way because the pipeline did not curate directions.

1. Cholesterol:NADP+ delta7-oxidoreductase, EC 1.3.1.21
   H(+) + NADPH + cholesta-5,7-dien-3beta-ol <-> cholesterol + NADP(+)  (intracellular)
   Genes: POPTR_765023 or POPTR_833904
   KEGG R01456

2. 2-trans,6-trans-farnesol:NADP+ 1-oxidoreductase, EC 1.1.1.216
   H(+) + (2E,6E)-farnesal + NADPH <-> (2E,6E)-farnesol + NADP(+)  (intracellular)
   Genes: POPTR_551866
   KEGG R03264

3. R08145
   Farnesol <-> Farnesal  (intracellular)
   Genes: POPTR_551866
   KEGG R08145

Genes: POPTR_765023, POPTR_833904, POPTR_551866

Subsystem: Insect hormone biosynthesis